Organism: Serratia marcescens sub marcescens Db11, genome GCF_000513215.1 (Gammaproteobacteria); 2 of 2 orthologous groups of one pathway present.

- AdhE, Succinate-semialdehyde dehydrogenase (COG1012; EC 1.2.1.16): SMDB11_RS01220 (WP_025301690.1, 499 aa), SMDB11_RS03930 (WP_025302110.1, 490 aa), SMDB11_RS05405 (WP_025302351.1, 538 aa), SMDB11_RS06635 (WP_025302551.1, 498 aa), SMDB11_RS07835 (WP_025302738.1, 471 aa), SMDB11_RS08260 (WP_025302811.1, 506 aa), SMDB11_RS08845 (WP_025302925.1, 477 aa), SMDB11_RS09755 (WP_025303076.1, 890 aa), SMDB11_RS10470 (WP_025303178.1, 490 aa), SMDB11_RS11580 (WP_025303362.1, 688 aa), SMDB11_RS11690 (WP_025303379.1, 491 aa), SMDB11_RS12240 (WP_025303475.1, 474 aa), SMDB11_RS14995 (WP_025303926.1, 474 aa), SMDB11_RS15020 (WP_025303929.1, 487 aa), SMDB11_RS16640 (WP_025304184.1, 482 aa), SMDB11_RS16700 (WP_025304195.1, 489 aa), SMDB11_RS17580 (WP_025304337.1, 484 aa), SMDB11_RS19385 (WP_025304579.1, 501 aa), SMDB11_RS23355 (WP_025305171.1, 502 aa), SMDB11_RS23460 (WP_025305185.1, 484 aa)
- PutA, Proline dehydrogenase (COG0506; EC 1.5.5.2): SMDB11_RS10775 (WP_025303235.1, 1323 aa)

Pathway or system: Proline degradation.
